Nitrate reduction (assimilation) in Bacillus spizizenii TU-B-10

Class: Nitrogen metabolism. Proteins placed by automatic annotation (unreviewed entries).

Other members. Genes: GYO_0537 (G4NQT0)
